Organism: Utricularia gibba
Source: MapMan bin assignment (PLAZA 5.0)

Genes assigned to this bin (1):
- unitig_748.g8148

MapMan bin: Protein biosynthesis > ribosome biogenesis > rRNA biosynthesis > ITS2 rRNA removal > pre-rRNA cleavage factor (LAS1)
Identifier: 17.1.1.9.1
Parent bin: Protein biosynthesis > ribosome biogenesis > rRNA biosynthesis > ITS2 rRNA removal
